# Arginine and proline metabolism - Microplitis demolitor
KEGG pathway mdl00330
Organism: Microplitis demolitor (Eukaryotes > Animals > Insects > Hymenoptera)
Genes are placed on KEGG's reference pathway by orthology. The organism may not use every step.
Class: Metabolism > Amino acid metabolism

## Proline metabolism (module M00972, complete in this genome)
1. L-Ornithine <=> L-Glutamate 5-semialdehyde. L-Ornithine + 2-Oxoglutarate <=> L-Glutamate 5-semialdehyde + L-Glutamate (R00667, EC 2.6.1.13). Catalysed by ornithine--oxo-acid transaminase: Oat (103579684).
2. L-Glutamate 5-semialdehyde <=> (S)-1-Pyrroline-5-carboxylate. L-Glutamate 5-semialdehyde <=> (S)-1-Pyrroline-5-carboxylate + H2O (R03314). Non-enzymatic.
3. (S)-1-Pyrroline-5-carboxylate <=> L-Proline. L-Proline + NAD+ <=> (S)-1-Pyrroline-5-carboxylate + NADH + H+ (R01248, EC 1.5.1.2). Catalysed by pyrroline-5-carboxylate reductase: P5cr-2 (103572389), P5cr (103579233). Alternatively: L-Proline + NADP+ <=> (S)-1-Pyrroline-5-carboxylate + NADPH + H+ (R01251, EC 1.5.1.2). Catalysed by pyrroline-5-carboxylate reductase: P5cr-2, P5cr.
4. L-Proline => (S)-1-Pyrroline-5-carboxylate. L-Proline + Quinone <=> (S)-1-Pyrroline-5-carboxylate + Hydroquinone (R01253, EC 1.5.5.2). Catalysed by proline dehydrogenase: slgA (103580791).

## Proline biosynthesis, glutamate => proline (module M00015, complete in this genome)
1. L-Glutamate => L-Glutamyl 5-phosphate. ATP + L-Glutamate <=> ADP + L-Glutamyl 5-phosphate (R00239, EC 2.7.2.11). Catalysed by delta-1-pyrroline-5-carboxylate synthetase: P5CS (103572549).
2. L-Glutamyl 5-phosphate => L-Glutamate 5-semialdehyde. L-Glutamate 5-semialdehyde + Orthophosphate + NADP+ <=> L-Glutamyl 5-phosphate + NADPH + H+ (R03313, EC 1.2.1.41). Catalysed by delta-1-pyrroline-5-carboxylate synthetase: P5CS.
3. L-Glutamate 5-semialdehyde <=> (S)-1-Pyrroline-5-carboxylate. L-Glutamate 5-semialdehyde <=> (S)-1-Pyrroline-5-carboxylate + H2O (R03314). Non-enzymatic.
4. (S)-1-Pyrroline-5-carboxylate <=> L-Proline. Reaction R01251 (P5cr-2, P5cr), as in step 3 of module M00972.

## Polyamine biosynthesis, arginine => ornithine => putrescine (module M00134, complete in this genome)
1. L-Arginine => L-Ornithine. L-Arginine + H2O <=> L-Ornithine + Urea (R00551, EC 3.5.3.1). Catalysed by arginase: arg (103569299).
2. L-Ornithine => Putrescine. L-Ornithine <=> Putrescine + CO2 (R00670, EC 4.1.1.17). Catalysed by ornithine decarboxylase: 103569974, 103575056.

## GABA biosynthesis, eukaryotes, putrescine => GABA (module M00135, complete in this genome)
1. Putrescine => N-Acetylputrescine. Reaction R01156. No gene is listed for this step.
2. N-Acetylputrescine => N4-Acetylaminobutanal. N-Acetylputrescine + H2O + Oxygen <=> N4-Acetylaminobutanal + Ammonia + Hydrogen peroxide (R04025, EC 1.4.3.4). Catalysed by monoamine oxidase: 103577639.
3. N4-Acetylaminobutanal => 4-Acetamidobutanoate. N4-Acetylaminobutanal + NAD+ + H2O <=> 4-Acetamidobutanoate + NADH + H+ (R05050, EC 1.2.1.3). Catalysed by aldehyde dehydrogenase (NAD+): 103569352, 103577129, 103577131, 103577132, Aldh (103577844); aldehyde dehydrogenase family 7 member A1: Aldh7A1 (103568681).
4. 4-Acetamidobutanoate => 4-Aminobutanoate. Reaction R01987. No gene is listed for this step.

## Polyamine biosynthesis, arginine => agmatine => putrescine => spermidine (module M00133, partly present)
1. L-Arginine => Agmatine. Reaction R00566. No gene is listed for this step.
2. Agmatine => Putrescine. Reaction R01157. No gene is listed for this step.
3. New starting compound: S-Adenosyl-L-methionine => S-Adenosylmethioninamine. S-Adenosyl-L-methionine + H+ <=> S-Adenosylmethioninamine + CO2 (R00178, EC 4.1.1.50). Catalysed by S-adenosylmethionine decarboxylase: SamDC (103575415).
4. S-Adenosylmethioninamine + Putrescine => Spermidine. S-Adenosylmethioninamine + Putrescine <=> 5'-Methylthioadenosine + Spermidine (R01920, EC 2.5.1.16). Catalysed by spermidine synthase: SpdS (103580399).

## Further reactions
L-Glutamate 5-semialdehyde => L-Glutamate. L-Glutamate 5-semialdehyde + NADP+ + H2O <=> L-Glutamate + NADPH + H+ (R13148, EC 1.2.1.88). Catalysed by 1-pyrroline-5-carboxylate dehydrogenase: P5CDh1 (103578630).
L-Arginine => L-Arginine phosphate. ATP + L-Arginine <=> ADP + L-Arginine phosphate (R00554, EC 2.7.3.3). Catalysed by arginine kinase: Argk1 (103569307).
L-Arginine => N(omega)-Hydroxyarginine. L-Arginine + Oxygen + NADPH + H+ <=> N(omega)-Hydroxyarginine + NADP+ + H2O (R00558, EC 1.14.13.39). Catalysed by nitric-oxide synthase, brain: Nos (103570884).
N(omega)-Hydroxyarginine => Nitric oxide. NADPH + 2 N(omega)-Hydroxyarginine + 2 Oxygen + H+ <=> NADP+ + 2 Nitric oxide + 2 L-Citrulline + 2 H2O (R00111, EC 1.14.13.39). Catalysed by nitric-oxide synthase, brain: Nos.
4-Aminobutanoate => Homocarnosine. Homocarnosine + H2O <=> 4-Aminobutanoate + L-Histidine (R01992, EC 3.4.13.18). Catalysed by cytosolic nonspecific dipeptidase: Cndp2 (103573504).
4-Aminobutyraldehyde => 4-Aminobutanoate. 4-Aminobutyraldehyde + NADP+ + H2O <=> 4-Aminobutanoate + NADPH + H+ (R01986, EC 1.2.1.3). Catalysed by aldehyde dehydrogenase (NAD+): 103569352, 103577129, 103577131, 103577132, Aldh; aldehyde dehydrogenase family 7 member A1: Aldh7A1.
4-Aminobutyraldehyde => 4-Aminobutanoate. 4-Aminobutyraldehyde + NAD+ + H2O <=> 4-Aminobutanoate + NADH + H+ (R02549, EC 1.2.1.3). Catalysed by aldehyde dehydrogenase (NAD+): 103569352, 103577129, 103577131, 103577132, Aldh; aldehyde dehydrogenase family 7 member A1: Aldh7A1.
Putrescine => N-Acetylputrescine. Acetyl-CoA + Putrescine <=> CoA + N-Acetylputrescine (R01154, EC 2.3.1.57). Catalysed by diamine N-acetyltransferase: 103568635.
S-Adenosylmethioninamine + Spermidine => Spermine. S-Adenosylmethioninamine + Spermidine <=> 5'-Methylthioadenosine + Spermine (R02869, EC 2.5.1.22). Catalysed by spermine synthase: Sms (103571989).
L-Glutamate 5-semialdehyde => L-Glutamate. L-Glutamate 5-semialdehyde + NAD+ + H2O <=> L-Glutamate + NADH + H+ (R00245, EC 1.2.1.88). Catalysed by 1-pyrroline-5-carboxylate dehydrogenase: P5CDh1.
(S)-1-Pyrroline-5-carboxylate => L-Glutamate. (S)-1-Pyrroline-5-carboxylate + NAD+ + 2 H2O <=> L-Glutamate + NADH + H+ (R00707, EC 1.2.1.88). Catalysed by 1-pyrroline-5-carboxylate dehydrogenase: P5CDh1.
L-Proline => Hydroxyproline. L-Proline + 2-Oxoglutarate + Oxygen <=> Hydroxyproline + Succinate + CO2 (R01252, EC 1.14.11.2). Catalysed by prolyl 4-hydroxylase: PH4alphaEFB (103576741).
L-1-Pyrroline-3-hydroxy-5-carboxylate => Hydroxyproline. Hydroxyproline + NAD+ <=> L-1-Pyrroline-3-hydroxy-5-carboxylate + NADH + H+ (R03291, EC 1.5.1.2). Catalysed by pyrroline-5-carboxylate reductase: P5cr-2, P5cr.
L-1-Pyrroline-3-hydroxy-5-carboxylate => Hydroxyproline. Hydroxyproline + NADP+ <=> L-1-Pyrroline-3-hydroxy-5-carboxylate + NADPH + H+ (R03293, EC 1.5.1.2). Catalysed by pyrroline-5-carboxylate reductase: P5cr-2, P5cr.
L-4-Hydroxyglutamate semialdehyde => L-erythro-4-Hydroxyglutamate. L-erythro-4-Hydroxyglutamate + NADH + H+ <=> L-4-Hydroxyglutamate semialdehyde + NAD+ + H2O (R05051, EC 1.2.1.88). Catalysed by 1-pyrroline-5-carboxylate dehydrogenase: P5CDh1.
L-erythro-4-Hydroxyglutamate => (4R)-4-Hydroxy-2-oxoglutarate. L-erythro-4-Hydroxyglutamate + 2-Oxoglutarate <=> (4R)-4-Hydroxy-2-oxoglutarate + L-Glutamate (R05052, EC 2.6.1.1). Catalysed by aspartate aminotransferase, cytoplasmic: Got1 (103573801); aspartate aminotransferase, mitochondrial: Got2 (103576865).
L-1-Pyrroline-3-hydroxy-5-carboxylate => L-erythro-4-Hydroxyglutamate. L-1-Pyrroline-3-hydroxy-5-carboxylate + NAD+ + 2 H2O <=> L-erythro-4-Hydroxyglutamate + NADH + H+ (R04444, EC 1.2.1.88). Catalysed by 1-pyrroline-5-carboxylate dehydrogenase: P5CDh1.
L-1-Pyrroline-3-hydroxy-5-carboxylate => L-erythro-4-Hydroxyglutamate. L-1-Pyrroline-3-hydroxy-5-carboxylate + NADP+ + 2 H2O <=> L-erythro-4-Hydroxyglutamate + NADPH + H+ (R04445, EC 1.2.1.88). Catalysed by 1-pyrroline-5-carboxylate dehydrogenase: P5CDh1.
Peptide => L-Proline. Peptide + H2O <=> L-Proline + Peptide (R00135, EC 3.4.11.5). Catalysed by cytosol aminopeptidase: 103570817.

## Compounds on the reference map, across all species
Peptide; S-Adenosyl-L-methionine; Pyruvate; L-Glutamate; Glyoxylate; L-Arginine; L-Ornithine; Urea; Putrescine; L-Proline; Agmatine; Sarcosine; p-Coumaroyl-CoA; Creatine; Spermidine; 4-Aminobutanoate; Feruloyl-CoA; 5-Aminopentanoate; N-Carbamoylputrescine; L-Aspartate 4-semialdehyde; Nitric oxide; 4-Aminobutyraldehyde; Guanidinoacetate; Spermine; D-Proline; Creatinine; Homocarnosine; 1,3-Diaminopropane; 4-Guanidinobutanoate; N-Carbamoylsarcosine; 5-Amino-2-oxopentanoic acid; S-Adenosylmethioninamine; Hydroxyproline; L-Glutamate 5-semialdehyde; N-Acetyl-L-glutamate 5-semialdehyde; Nopaline; Phosphocreatine; N-Methylhydantoin; 4-Guanidinobutanal; N-Acetylputrescine; 4-Acetamidobutanoate; 4-Guanidinobutanamide; Phosphoguanidinoacetate; L-Glutamyl 5-phosphate; N2-Succinyl-L-arginine; Norspermidine; N2-Succinyl-L-ornithine; 1-Pyrroline-2-carboxylate; 5-Guanidino-2-oxopentanoate; (S)-1-Pyrroline-5-carboxylate; Octopine; L-1-Pyrroline-3-hydroxy-5-carboxylate; trans-3-Hydroxy-L-proline; N-Succinyl-L-glutamate; N-Succinyl-L-glutamate 5-semialdehyde; N(omega)-Hydroxyarginine; N4-Acetylaminobutanal; L-4-Hydroxyglutamate semialdehyde; L-Arginine phosphate; (4R)-4-Hydroxy-2-oxoglutarate; L-erythro-4-Hydroxyglutamate; Feruloylputrescine; gamma-L-Glutamylputrescine; gamma-Glutamyl-gamma-aminobutyraldehyde; 4-(L-gamma-Glutamylamino)butanoate; Carboxyspermidine; Carboxynorspermidine; p-Coumaroylputrescine; cis-3-Hydroxy-L-proline; N1-(3-Aminopropyl)agmatine; N1-[(S)-3-amino-3-carboxypropyl]agmatine

## Modules complete in this genome
Polyamine biosynthesis, arginine => ornithine => putrescine (M00134)
GABA biosynthesis, eukaryotes, putrescine => GABA (M00135)
Proline biosynthesis, glutamate => proline (M00015)
Proline degradation, proline => glutamate (M00970)
Proline metabolism (M00972)

## Related pathways
Citrate cycle (TCA cycle); Arginine biosynthesis; Alanine, aspartate and glutamate metabolism; Glycine, serine and threonine metabolism; Cysteine and methionine metabolism; Lysine degradation; beta-Alanine metabolism; D-Amino acid metabolism; Glutathione metabolism; Glyoxylate and dicarboxylate metabolism; Butanoate metabolism; Pantothenate and CoA biosynthesis
